Organism: Rothia nasimurium. Proteins placed by automatic annotation (unreviewed entries).

Other members. Genes: pafA (A7979_00160, A0A1Y1RQB6)

Pathway: protein pupylation (protein modification) in Rothia nasimurium.
